Protoheme biosynthesis in Segatella salivae DSM 15606

Class: Porphyrin-containing compound metabolism. Proteins placed by automatic annotation (unreviewed entries).

Member: coproporphyrinogen III oxidase (coproporphyrin-forming) (EC 1.3.3.15). Genes: hemG (HMPREF9420_1800, E6MQN2)
  coproporphyrinogen III + 3 O2 = coproporphyrin III + 3 H2O2 [RHEA:43436]
